A KEGG organism pathway
Organism: Mycolicibacterium austroafricanum (Prokaryotes > Bacteria > Actinomycetota > Mycolicibacterium)
Projected from a reference pathway through KEGG orthologs, so not all of it need apply to this organism.
Only part of this genome's gene assignments is listed here.

[Reaction sequence 1 (genes listed for only part of it)]
1) Pyruvate => (S)-2-Acetolactate. (S)-2-Acetolactate + CO2 <=> 2 Pyruvate (R00226, EC 2.2.1.6). Catalysed by acetolactate synthase I/III small subunit: ilvN (JN090_09565).
2) (S)-2-Acetolactate <=> 3-Hydroxy-3-methyl-2-oxobutanoic acid (R05071, EC 1.1.1.86). Catalysed by ketol-acid reductoisomerase: ilvC (JN090_09570).
3) 3-Hydroxy-3-methyl-2-oxobutanoic acid <=> (R)-2,3-Dihydroxy-3-methylbutanoate. (R)-2,3-Dihydroxy-3-methylbutanoate + NADP+ <=> 3-Hydroxy-3-methyl-2-oxobutanoic acid + NADPH + H+ (R04440, EC 1.1.1.86). Catalysed by ketol-acid reductoisomerase: ilvC.
Alternative to steps 2-3: (S)-2-Acetolactate => (R)-2,3-Dihydroxy-3-methylbutanoate. (R)-2,3-Dihydroxy-3-methylbutanoate + NADP+ <=> (S)-2-Acetolactate + NADPH + H+ (R04439, EC 1.1.1.86). Catalysed by ketol-acid reductoisomerase: ilvC.
4) (R)-2,3-Dihydroxy-3-methylbutanoate => 3-Methyl-2-oxobutanoic acid. Reaction R04441.
5) 3-Methyl-2-oxobutanoic acid => L-Valine. Reaction R01214.
6) New starting compound: 2-Oxobutanoate => (S)-2-Aceto-2-hydroxybutanoate. Pyruvate + 2-Oxobutanoate <=> (S)-2-Aceto-2-hydroxybutanoate + CO2 (R08648, EC 2.2.1.6). Catalysed by acetolactate synthase I/III small subunit: ilvN.
7) (S)-2-Aceto-2-hydroxybutanoate <=> (R)-3-Hydroxy-3-methyl-2-oxopentanoate (R05069, EC 1.1.1.86). Catalysed by ketol-acid reductoisomerase: ilvC.
8) (R)-3-Hydroxy-3-methyl-2-oxopentanoate <=> (R)-2,3-Dihydroxy-3-methylpentanoate. (R)-2,3-Dihydroxy-3-methylpentanoate + NADP+ <=> (R)-3-Hydroxy-3-methyl-2-oxopentanoate + NADPH + H+ (R05068, EC 1.1.1.86). Catalysed by ketol-acid reductoisomerase: ilvC.
9) (R)-2,3-Dihydroxy-3-methylpentanoate => (S)-3-Methyl-2-oxopentanoic acid. Reaction R05070.
10) (S)-3-Methyl-2-oxopentanoic acid => L-Isoleucine. Reaction R02199.

[Reaction sequence 2 (genes listed for only part of it)]
1) 3-Methyl-2-oxobutanoic acid + Acetyl-CoA => alpha-Isopropylmalate. alpha-Isopropylmalate + CoA <=> Acetyl-CoA + 3-Methyl-2-oxobutanoic acid + H2O (R01213, EC 2.3.3.13). Catalysed by 2-isopropylmalate synthase: leuA (JN090_27535).
2) alpha-Isopropylmalate <=> (2R,3S)-3-Isopropylmalate. alpha-Isopropylmalate <=> 2-Isopropylmaleate + H2O (R03968, EC 4.2.1.33). Catalysed by 3-isopropylmalate/(R)-2-methylmalate dehydratase large subunit: leuC (JN090_09635); 3-isopropylmalate/(R)-2-methylmalate dehydratase small subunit: leuD (JN090_09640). Then: (2R,3S)-3-Isopropylmalate <=> 2-Isopropylmaleate + H2O (R04001, EC 4.2.1.33). Catalysed by 3-isopropylmalate/(R)-2-methylmalate dehydratase large subunit: leuC; 3-isopropylmalate/(R)-2-methylmalate dehydratase small subunit: leuD.
3) (2R,3S)-3-Isopropylmalate => 4-Methyl-2-oxopentanoate. Reaction R04426 then R01652.

[Further reactions]
(R)-2-Methylmalate => 2-Methylmaleate. (R)-2-Methylmalate <=> 2-Methylmaleate + H2O (R03896, EC 4.2.1.35). Catalysed by 3-isopropylmalate/(R)-2-methylmalate dehydratase large subunit: leuC; 3-isopropylmalate/(R)-2-methylmalate dehydratase small subunit: leuD.
2-Methylmaleate => D-erythro-3-Methylmalate. 2-Methylmaleate + H2O <=> D-erythro-3-Methylmalate (R03898, EC 4.2.1.35). Catalysed by 3-isopropylmalate/(R)-2-methylmalate dehydratase large subunit: leuC; 3-isopropylmalate/(R)-2-methylmalate dehydratase small subunit: leuD.

The pathway described above: Valine, leucine and isoleucine biosynthesis - Mycolicibacterium austroafricanum
KEGG pathway maus00290
Class: Metabolism > Amino acid metabolism

[Modules complete in this genome]
Valine/isoleucine biosynthesis, pyruvate => valine / 2-oxobutanoate => isoleucine (M00019)
Isoleucine biosynthesis, threonine => 2-oxobutanoate => isoleucine (M00570)
Leucine biosynthesis, 2-oxoisovalerate => 2-oxoisocaproate (M00432)
